TRNA-queuosine biosynthesis in Hoylesella marshii DSM 16973 = JCM 13450

Class: tRNA modification. Proteins placed by automatic annotation (unreviewed entries).

Member: preQ1 synthase (EC 1.7.1.13). Genes: queF (HMPREF0658_1049, E0NS98)
  7-aminomethyl-7-carbaguanine + 2 NADP(+) = 7-cyano-7-carbaguanine + 2 NADPH + 3 H(+) [RHEA:13409]
Member: tRNA-guanosine(34) preQ1 transglycosylase (EC 2.4.2.29). Genes: tgt (HMPREF0658_0851, E0NRQ0)
  7-aminomethyl-7-carbaguanine + guanosine(34) in tRNA = 7-aminomethyl-7-carbaguanosine(34) in tRNA + guanine [RHEA:24104]
Member: S-adenosylmethionine:tRNA ribosyltransferase-isomerase (EC 2.4.99.17). Genes: queA (HMPREF0658_0484, E0NQN3)
  7-aminomethyl-7-carbaguanosine(34) in tRNA + S-adenosyl-L-methionine = epoxyqueuosine(34) in tRNA + adenine + L-methionine + 2 H(+) [RHEA:32155]
